Organism: Streptomyces echinatus. Proteins placed by automatic annotation (unreviewed entries).

Other members. Genes: FHS34_001264 (A0A7W9PPY7)

Pathway: alginate biosynthesis (glycan biosynthesis) in Streptomyces echinatus.
